Organism: Trifolium pratense
Source: MapMan bin assignment (PLAZA 5.0)

Genes assigned to this bin (9):
TPR.G1379, TPR.G26968, TPR.G37824, TPR.G15618, TPR.G38063, TPR.G12114, TPR.G8890, TPR.G27716, TPR.G39972

MapMan bin: Protein modification > targeting peptide maturation > endomembrane system > signal peptidase (SPP)
Identifier: 18.11.1.4
Parent bin: Protein modification > targeting peptide maturation > endomembrane system
